# Protein homeostasis > ubiquitin-proteasome system > N-degron pathways > Pro/N-degron pathway > GID ubiquitination complex > ubiquitin ligase component GID2

Organism: Durio zibethinus
Source: MapMan bin assignment (PLAZA 5.0)

Genes assigned to this bin (4):
Duzib187G0137, Duzib132G0599, Duzib264G0768, Duzib147G1105

Identifier: 19.2.1.3.1.2
Parent bin: Protein homeostasis > ubiquitin-proteasome system > N-degron pathways > Pro/N-degron pathway > GID ubiquitination complex
